Organism: Tepidanaerobacter syntrophicus. Proteins placed by automatic annotation (unreviewed entries).

Member: UDP-N-acetylglucosamine diphosphorylase (EC 2.7.7.23); glucosamine-1-phosphate N-acetyltransferase (EC 2.3.1.157). Genes: glmU (TSYNT_6176, A0A0U9HHP6)
  N-acetyl-alpha-D-glucosamine 1-phosphate + UTP + H(+) = UDP-N-acetyl-alpha-D-glucosamine + diphosphate [RHEA:13509]
  alpha-D-glucosamine 1-phosphate + acetyl-CoA = N-acetyl-alpha-D-glucosamine 1-phosphate + CoA + H(+) [RHEA:13725]

Pathway: LPS lipid A biosynthesis (bacterial outer membrane biogenesis) in Tepidanaerobacter syntrophicus.
